Pathway: Teichoic acid biosynthesis - Dolichospermum heterosporum
KEGG pathway dht00552
Organism: Dolichospermum heterosporum (Prokaryotes > Bacteria > Cyanobacteriota > Dolichospermum)
Projected from a reference pathway through KEGG orthologs, so not all of it need apply to this organism.
Only part of this genome's gene assignments is listed here.
Class: Metabolism > Glycan biosynthesis and metabolism

Teichoic acids (TAs) are a class of cell surface glycopolymers found in the cell wall of Gram-positive bacteria. They are anionic polymers consisting of glycerol phosphate (GroP) or ribitol phosphate (RboP) repeat units linked by phosphodiester bonds. There are two types of teichoic acids: wall teichoic acid (WTA), which is attached to peptidoglycan by a disaccharide linkage unit, and lipoteichoic acid (LTA), which is attached to the plasma membrane by the Glc-DAG anchor. The repat units of both WTA and LTA may further be modified by glycosyl residues and/or D-alanine esters, generating structural variations.

Reactions:
  di-trans,poly-cis-Undecaprenyl diphosphate => di-trans,poly-cis-Undecaprenyl phosphate. di-trans,poly-cis-Undecaprenyl diphosphate + H2O <=> di-trans,poly-cis-Undecaprenyl phosphate + Orthophosphate (R05627, EC 3.6.1.27). Catalysed by undecaprenyl-diphosphatase: NG743_05075.
  UDP-N-acetyl-D-glucosamine + di-trans,poly-cis-Undecaprenyl phosphate => N-Acetyl-alpha-D-glucosaminyl-diphospho-ditrans,octacis-undecaprenol. UDP-N-acetyl-D-glucosamine + di-trans,poly-cis-Undecaprenyl phosphate <=> N-Acetyl-alpha-D-glucosaminyl-diphospho-ditrans,octacis-undecaprenol + UMP (R12859, EC 2.7.8.33). Catalysed by UDP-GlcNAc:undecaprenyl-phosphate/decaprenyl-phosphate GlcNAc-1-phosphate transferase: NG743_08365.
